Alpha-ribazole biosynthesis in Thiohalomonas denitrificans

Class: Nucleoside biosynthesis. Proteins placed by automatic annotation (unreviewed entries).

Sub-pathway: alpha-ribazole from 5,6-dimethylbenzimidazole
Step 1 of 2: nicotinate-nucleotide--dimethylbenzimidazole phosphoribosyltransferase (EC 2.4.2.21). Genes: cobT (SAMN03097708_00491, A0A1G5PMH8)
  5,6-dimethylbenzimidazole + nicotinate beta-D-ribonucleotide = alpha-ribazole 5'-phosphate + nicotinate + H(+) [RHEA:11196]
